Organism: Solanum lycopersicum
Source: MapMan bin assignment (PLAZA 5.0)

Genes assigned to this bin (1):
- LOC101254464 (signal recognition particle 9 kDa protein)

MapMan bin: Protein translocation > endoplasmic reticulum > co-translational insertion system > SRP (signal recognition particle) complex > component SRP9
Identifier: 23.3.1.1.3
Parent bin: Protein translocation > endoplasmic reticulum > co-translational insertion system > SRP (signal recognition particle) complex
